# Coenzyme metabolism > thiamine pyrophosphate biosynthesis > thiazole biosynthesis > biosynthetic protein (Thi4)

Organism: Quercus lobata
Source: MapMan bin assignment (PLAZA 5.0)

Genes assigned to this bin (4):
- LOC115956034 (thiamine thiazole synthase, chloroplastic)
- LOC115956545 (thiamine thiazole synthase, chloroplastic-like)
- LOC115972735 (thiamine thiazole synthase 2, chloroplastic-like)
- LOC115988494 (thiamine thiazole synthase 2, chloroplastic)

Identifier: 7.2.2.1
Parent bin: Coenzyme metabolism > thiamine pyrophosphate biosynthesis > thiazole biosynthesis
